MapMan bin: Cellular respiration > oxidative phosphorylation > cytochrome c > CCM cytochrome c maturation system (system I) > CcmABC complex > ATP-binding component CcmA
Species: Chenopodium quinoa
Database: MapMan bin assignment (PLAZA 5.0)
Identifier: 2.4.4.2.1.1
Parent bin: Cellular respiration > oxidative phosphorylation > cytochrome c > CCM cytochrome c maturation system (system I) > CcmABC complex

Genes assigned to this bin (1):
- LOC110691320 (ABC transporter I family member 1)
